LOC100911361
Organism: Rattus norvegicus (translated from human by orthology)
Evidence: text mining, prediction, high-throughput screens or automatic expansion of pathway diagrams; not curated as such by hand
Identifier: D4A6A2

Text-mined or predicted regulation:
- E2f4 regulates transcription of LOC100911361 [HTRIdb, PAZAR, DoRothEA confidence D; PMID 17531812]
- Transcription factors without a cited paper, each regulates transcription of LOC100911361: A0A8I6AE94, Atf2, Cux1, Zfx [ReMap, DoRothEA confidence D]; A6K7B1, Cebpb, Ep300, Foxa1, Hnf4g, Jun, Jund [ENCODE-distal]; Ets1, Fos, Runx1, Tfap2c [PAZAR, DoRothEA confidence D]; Hnf4a [ENCODE-distal, PAZAR, DoRothEA confidence D]; Smad5 [ARACNe-GTEx, ReMap, DoRothEA confidence C]; Sp4 [HOCOMOCO, ReMap, DoRothEA confidence C]